L-kynurenine degradation in Microbacterium hatanonis

Class: Amino-acid degradation. Proteins placed by automatic annotation (unreviewed entries).

Sub-pathway: L-alanine and anthranilate from L-kynurenine
Step 1 of 1: kynureninase (EC 3.7.1.3). Genes: FVP77_02940 (A0A5C8I286)
  3-hydroxy-L-kynurenine + H2O = 3-hydroxyanthranilate + L-alanine + H(+) [RHEA:25143]
  L-kynurenine + H2O = anthranilate + L-alanine + H(+) [RHEA:16813]
